L-methionine biosynthesis via de novo pathway in Muriicola soli

Class: Amino-acid biosynthesis. Proteins placed by automatic annotation (unreviewed entries).

Sub-pathway: L-homoserine from L-aspartate
Step 1 of 3: aspartate kinase (EC 2.7.2.4). Genes: EQY75_00510 (A0A411E673)
  L-aspartate + ATP = 4-phospho-L-aspartate + ADP [RHEA:23776]
Step 1 of 3: aspartate kinase (EC 2.7.2.4); homoserine dehydrogenase (EC 1.1.1.3). Genes: thrA (EQY75_01735, A0A411E7B2), thrA (EQY75_04150, A0A411E8K8)
  L-aspartate + ATP = 4-phospho-L-aspartate + ADP [RHEA:23776]
  L-homoserine + NAD(+) = L-aspartate 4-semialdehyde + NADH + H(+) [RHEA:15757]
  L-homoserine + NADP(+) = L-aspartate 4-semialdehyde + NADPH + H(+) [RHEA:15761]
Step 2 of 3: aspartate-semialdehyde dehydrogenase (EC 1.2.1.11). Genes: asd (EQY75_12550, A0A411ECW2)
  L-aspartate 4-semialdehyde + phosphate + NADP(+) = 4-phospho-L-aspartate + NADPH + H(+) [RHEA:24284]

Sub-pathway: L-methionine from L-homocysteine (MetH route)
Step 1 of 1: methionine synthase (EC 2.1.1.13). Genes: metH (EQY75_01760, A0A411E6Q6)
  (6S)-5-methyl-5,6,7,8-tetrahydrofolate + L-homocysteine = (6S)-5,6,7,8-tetrahydrofolate + L-methionine [RHEA:11172]
